Glutamine biosynthesis in Keratinibaculum paraultunense KD-1

Genome GCF_016767175.1 (Tissierellia); 2 of 6 orthologous groups present.

- GdhA, Glutamate dehydrogenase (COG0334; EC 1.4.1.2;EC 1.4.1.4): JL105_RS00175 (WP_132027668.1, 365 aa), JL105_RS01915 (WP_132025266.1, 421 aa)
- GltD, NADPH-dependent glutamate synthase small chain (COG0493; EC 1.4.1.13): JL105_RS09270 (WP_132029395.1, 610 aa)
Not found in this genome: GlnA (COG0174), GltB1 (COG0067), GltB2 (COG0069), GltB3 (COG0070)
